Organism: Ophiocordyceps unilateralis. Proteins placed by automatic annotation (unreviewed entries).

Sub-pathway: D-glucuronate from myo-inositol
Step 1 of 1: inositol oxygenase (EC 1.13.99.1). Genes: XA68_16688 (A0A2A9PJZ4)
  myo-inositol + O2 = D-glucuronate + H2O + H(+) [RHEA:23696]

Pathway: myo-inositol degradation into D-glucuronate (polyol metabolism) in Ophiocordyceps unilateralis.
